Aminobenzoate degradation - Mycobacteroides saopaulense
KEGG pathway msao00627
Organism: Mycobacteroides saopaulense (Prokaryotes > Bacteria > Actinomycetota > Mycobacteroides)
The steps and any description are KEGG's general ones. This genome's genes are matched to them by orthology.
Class: Metabolism > Xenobiotics biodegradation and metabolism

Reactions:
Benzoyl phosphate => Benzoate. Benzoyl phosphate + H2O <=> Benzoate + Orthophosphate (R01421, EC 3.6.1.7). Catalysed by acylphosphatase: MYCSP_14795.
Parathion => Paraoxon. Parathion + [Reduced NADPH---hemoprotein reductase] + Oxygen <=> Paraoxon + [Oxidized NADPH---hemoprotein reductase] + Sulfur + H2O (R05259, EC 1.14.14.1). Catalysed by cytochrome P450 / NADPH-cytochrome P450 reductase: MYCSP_20570.
Crotonoyl-CoA => (S)-3-Hydroxybutanoyl-CoA. (S)-3-Hydroxybutanoyl-CoA <=> Crotonoyl-CoA + H2O (R03026, EC 4.2.1.17). Catalysed by enoyl-CoA hydratase: MYCSP_05220, MYCSP_12185, MYCSP_15495.
Thiobenzamide => Thiobenzamide S-oxide. Thiobenzamide + Oxygen + NADPH + H+ <=> Thiobenzamide S-oxide + NADP+ + H2O (R07836, EC 1.14.13.-). Catalysed by monooxygenase: MYCSP_00480, MYCSP_04165.
Thiobenzamide S-oxide => Thiobenzamide S,S-dioxide. Thiobenzamide S-oxide + NADPH + H+ + Oxygen <=> Thiobenzamide S,S-dioxide + NADP+ + H2O (R07837, EC 1.14.13.-). Catalysed by monooxygenase: MYCSP_00480, MYCSP_04165.
Benzamide => Benzoate. Benzamide + H2O <=> Benzoate + Ammonia (R05590, EC 3.5.1.4). Catalysed by amidase: MYCSP_03170, MYCSP_19715, MYCSP_07610, MYCSP_09350.
